Organism: Gallus gallus

Inferred computationally, by protein orthology, from the curated human pathway; names of forms and residue numbers follow that pathway's proteins.

Steps in order, forming a cycle whose starting point here is arbitrary:

Step 1. DHTKD1 dimer decarboxylates 2-OA
Reaction: H+ + 2-OA + Lipo-K110-DLST -> GlutaryllipoH2-K110-DLST + CO2
Location: mitochondrial matrix
Catalysed by: OADH complex, oxidoreductase activity, acting on the aldehyde or oxo group of donors, disulfide as acceptor (active unit: DHTKD1 dimer) (EC 1.2.4)
Where:
  2-OA = 2-oxoadipate(2-)
  Lipo-K110-DLST: with N6-lipoyl-L-lysine at 110
  GlutaryllipoH2-K110-DLST: with N6-lipoyl-L-lysine at 110
  OADH complex = complex of 8 lipo-DLST trimer, 8 DHTKD1 dimer, 6 DLD dimer:2xFAD
  lipo-DLST trimer = complex of 3 Lipo-K110-DLST
  DHTKD1 dimer = complex of 2 DHTKD1:ThDP:Mg2+
  DHTKD1:ThDP:Mg2+ = complex of TPP, DHTKD1, Mg2+
  TPP = thiamine(1+) diphosphate(3-)
  DLD dimer:2xFAD = complex of 2 DLD, 2 FAD
PMID: 35052424, 29191460, 37880984, 32695416, 32633484, 23141294, 25860818
Follows, from another pathway: 2-oxoglutarate + L-2-aminoadipate => 2-oxoadipate + L-glutamate; Exchange of cytosolic 2-oxoadipate for mitochondrial 2-oxoglutarate
Leads to: step 2

Step 2. DLST transfers glutaryl to CoA
Reaction: CoA + H+ + GlutaryllipoH2-K110-DLST -> GL-CoA + LipoH2-K110-DLST
Location: mitochondrial matrix
Catalysed by: OADH complex, peptide glutaryltransferase activity (active unit: lipo-DLST trimer)
Where:
  CoA = coenzyme A(4-)
  GL-CoA = glutaryl-CoA(5-)
  LipoH2-K110-DLST: with N6-lipoyl-L-lysine at 110
PMID: 30929736, 29191460
Leads to: step 3
Leads on, in another pathway, to: glutaryl-CoA + FAD => crotonyl-CoA + FADH2 + CO2

Step 3. DLD dimer dehydrogenates dihydrolipoyl
Reaction: NAD + LipoH2-K110-DLST -> NADH + H+ + Lipo-K110-DLST
Location: mitochondrial matrix
Catalysed by: OADH complex, dihydrolipoyl dehydrogenase (NADH) activity (active unit: DLD dimer:2xFAD) (EC 1.8.1.4)
PMID: 15946682, 37701333, 29191460, 26456061, 28579060
Leads to: step 1

Members (3): DHTKD1, DLD, DLST

Pathway: OADH complex synthesizes glutaryl-CoA from 2-OA
Reactome R-GGA-9858328

Part of: Lysine catabolism

PMID: 29191460, 32303640, 32695416, 33946784